One subsystem of Path2Models BMID000000140783, a genome-scale metabolic model of Cupriavidus taiwanensis LMG 19424: 3 reactions and 7 genes.
The model assigns no subsystems; reactions are grouped by the KEGG pathway of their KEGG reaction, so a group may be only a fragment of its pathway. Arrows are two-way because the pipeline did not curate directions.

1. D-alanine:D-alanine ligase (ADP-forming), EC 6.3.2.4
   H(+) + D-alanyl-D-alanine + ADP + phosphate ⇌ 2 D-alanine zwitterion + ATP  (intracellular)
   Genes: RALTA_RS13270 [RALTA_A2727] or MetaCyc_GJNE_2721_MONOMER

2. D-Alanine:2-oxoglutarate aminotransferase, EC 2.6.1.21
   pyruvate + D-glutamate ⇌ D-alanine zwitterion + 2-oxoglutarate  (intracellular)
   Genes: RALTA_RS09820 [RALTA_A2024] or MetaCyc_GJNE_2016_MONOMER

3. alanine racemase, EC 5.1.1.1
   D-alanine zwitterion ⇌ L-alanine zwitterion  (intracellular)
   Genes: alr [RALTA_A1734] or MetaCyc_GJNE_3985_MONOMER or MetaCyc_GJNE_1715_MONOMER

Genes: RALTA_RS13270, MetaCyc_GJNE_2721_MONOMER, RALTA_RS09820, MetaCyc_GJNE_2016_MONOMER, alr, MetaCyc_GJNE_3985_MONOMER, MetaCyc_GJNE_1715_MONOMER

Subsystem: D-Alanine metabolism